Nucleotide metabolism
Zea mays, MapMan bin assignment (MapMan store resource 537)

Identifier: 6
Child terms with annotated genes: Nucleotide metabolism > purines (82); Nucleotide metabolism > pyrimidines (42); Nucleotide metabolism > deoxynucleotides (27)

Nucleotide metabolism > purines (82):
- LOC100383621 (uncharacterized LOC100383621)
- LOC103644011 (inosine-5'-monophosphate dehydrogenase)
- LOC103645778 (probable adenylate kinase 6, chloroplastic)
- LOC103630666 (probable ADP,ATP carrier protein At5g56450)
- LOC542148 (adenine phosphoribosyltransferase 1)
- LOC100274212 (Allantoinase)
- LOC100279195 (uncharacterized LOC100279195)
- LOC103630426 (amidophosphoribosyltransferase, chloroplastic-like)
- LOC100282668 (uncharacterized LOC100282668)
- LOC103635621 (amidophosphoribosyltransferase, chloroplastic-like)
- LOC100274529 (uricase)
- LOC100285146 (uncharacterized LOC100285146)
- LOC100280947 (cytidine/deoxycytidylate deaminase family protein)
- LOC100281060 (amidophosphoribosyltransferase)
- LOC100280431 (uncharacterized LOC100280431)
- LOC100275070 (Adenine phosphoribosyltransferase 2)
- LOC541999 (uncharacterized LOC541999)
- LOC100275036 (AMP deaminase)
- LOC103641146 (bifunctional purine biosynthesis protein PurH)
- LOC100193777 (uncharacterized LOC100193777)
- LOC100382006 (uncharacterized LOC100382006)
- LOC100502254 (uncharacterized LOC100502254)
- LOC100192064 (putative phosphoribosylformylglycinamidine synthase chloroplastic/mitochondrial)
- LOC100284878 (metallopeptidase)
- LOC103649453 (phosphoribosylformylglycinamidine cyclo-ligase, chloroplastic)
- LOC100272448 (Phosphoribosylglycinamide formyltransferase chloroplastic)
- LOC103648345 (probable phosphoribosylformylglycinamidine synthase, chloroplastic/mitochondrial)
- LOC100284660 (cytosolic purine 5-nucleotidase)
- LOC100273224 (uncharacterized LOC100273224)
- LOC100194033 (adenosine/AMP deaminase family protein)
- LOC100282568 (uncharacterized LOC100282568)
- Zm00001d005337
- LOC100037792 (cytidine deaminase 1)
- LOC542334 (adenylosuccinate synthetase)
- LOC100217019 (uncharacterized LOC100217019)
- LOC100383569 (uncharacterized LOC100383569)
- Zm00001d013140
- Zm00001d039231
- LOC103653801 (adenosine kinase 2)
- Zm00001d012681
- LOC100273769 (uncharacterized LOC100273769)
- LOC100272576 (putative cytidine/deoxycytidylate deaminase family protein)
- LOC100283282 (adenine phosphoribosyltransferase 2)
- LOC100501392 (inosine-5'-monophosphate dehydrogenase)
- LOC100384368 (xanthine dehydrogenase)
- LOC100273969 (uncharacterized LOC100273969)
- LOC100284281 (uncharacterized LOC100284281)
- LOC100383796 (uncharacterized LOC100383796)
- LOC100281518 (phosphoribosylamine--glycine ligase)
- LOC103645780 (probable adenylate kinase 6, chloroplastic)
- LOC100283207 (guanylate kinase)
- LOC100383422 (phosphoribosylamine--glycine ligase)
- LOC103647967 (adenine/guanine permease AZG2)
- LOC100384174 (uncharacterized LOC100384174)
- LOC103646212 (adenosine kinase 2)
- LOC100273583 (Putative nucleoside phosphatase GDA1/CD39 family protein)
- LOC103630165 (phosphoribosylaminoimidazole carboxylase, chloroplastic)
- LOC542168 (uncharacterized LOC542168)
- LOC100285127 (nucleoside transporter)
- LOC103649314 (adenylate kinase 4)
- LOC100282231 (uncharacterized LOC100282231)
- LOC103635699 (phosphoribosylformylglycinamidine cyclo-ligase, chloroplastic)
- LOC100193643 (uncharacterized LOC100193643)
- LOC100194305 (Adenylate kinase 4)
- LOC103633285 (equilibrative nucleotide transporter 3)
- LOC100382527 (uncharacterized LOC100382527)
- LOC100281594 (uncharacterized LOC100281594)
- LOC100281242 (uncharacterized LOC100281242)
- LOC103627078 (adenylate kinase 4)
- LOC100502295 (phosphoribosylformylglycinamidine cyclo-ligase)
- Zm00001d020779
- LOC100274097 (uncharacterized LOC100274097)
- LOC103645947 (bifunctional purine biosynthesis protein PurH)
- LOC100501865 (phosphoribosylaminoimidazole carboxylase family protein / AIR carboxylase family protein)
- Zm00001d005652
- LOC100037793 (cytidine deaminase 2)
- LOC100281175 (bifunctional protein tilS/hprT)
- LOC100282707 (Phosphoribosylaminoimidazole-succinocarboxamide synthase)
- LOC100193051 (Adenylosuccinate synthetase, chloroplastic)
- LOC100217081 (L-Aspartase-like family protein)
- LOC100283341 (uncharacterized LOC100283341)
- LOC100280768 (uncharacterized LOC100280768)

Nucleotide metabolism > pyrimidines (42):
- LOC100194241 (CTP synthase family protein)
- LOC100285653 (uncharacterized LOC100285653)
- LOC100282482 (aspartate carbamoyltransferase 1)
- LOC100283047 (uncharacterized LOC100283047)
- LOC100285801 (uncharacterized LOC100285801)
- LOC100193828 (uncharacterized LOC100193828)
- LOC100285695 (dihydroorotate dehydrogenase)
- LOC100193190 (uncharacterized LOC100193190)
- LOC100193891 (ustilago maydis induced8)
- LOC100382896 (uncharacterized LOC100382896)
- LOC103635517 (pfkB-like carbohydrate kinase family protein)
- LOC103627156 (uridine kinase-like protein 3)
- LOC100281735 (UMP/CMP kinase 1)
- LOC100282373 (uncharacterized LOC100282373)
- LOC100381421 (uncharacterized LOC100381421)
- LOC100286008 (uncharacterized LOC100286008)
- LOC100282483 (pseudouridine-5'-phosphate glycosidase)
- LOC100284093 (uncharacterized LOC100284093)
- LOC103651512 (carbamoyl-phosphate synthase large chain, chloroplastic)
- LOC103655002 (uridine kinase-like protein 3)
- LOC103651612 (CTP synthase)
- LOC100217180 (Amino acid kinase family protein)
- LOC100272767 (Dihydropyrimidinase)
- LOC100282335 (uncharacterized LOC100282335)
- LOC100280500 (CTP synthase)
- LOC100382013 (uncharacterized LOC100382013)
- LOC100191860 (Uridine kinase-like protein 2 chloroplastic)
- LOC103636016 (carbamoyl-phosphate synthase large chain, chloroplastic)
- LOC100274974 (uncharacterized LOC100274974)
- LOC732794 (uncharacterized LOC732794)
- LOC100281709 (CTP synthase)
- LOC100273931 (carbamoyl-phosphate synthase small chain)
- LOC100284489 (uncharacterized LOC100284489)
- LOC100283606 (CDA1)
- LOC100282859 (uncharacterized LOC100282859)
- LOC100274265 (uncharacterized LOC100274265)
- LOC100193467 (uncharacterized LOC100193467)
- LOC100282453 (uncharacterized LOC100282453)
- LOC103631778 (alanine--glyoxylate aminotransferase 2 homolog 1, mitochondrial)
- LOC100279249 (uncharacterized LOC100279249)
- LOC100283449 (beta alanine synthase 1)
- LOC100384690 (uncharacterized LOC100384690)

Nucleotide metabolism > deoxynucleotides (27):
LOC100283790, LOC103643771, LOC100285588, Zm00001d038025, LOC100193273, LOC541707, LOC100286018, LOC100283650, LOC100284475, LOC100381602, LOC100283855, LOC103653497, LOC103642518, LOC100144301, LOC100283933, LOC100192012, LOC100217209, LOC110017794, LOC103654955, LOC103649905, LOC100285892, LOC100194307, Zm00001d004713, LOC100502278, LOC103647875,
LOC103634732, LOC103644908
